Nitrate reduction (assimilation) in Streptomyces himastatinicus ATCC 53653

Class: Nitrogen metabolism. Proteins placed by automatic annotation (unreviewed entries).

Member: assimilatory sulfite reductase (ferredoxin) (EC 1.8.7.1). Genes: SSOG_05998 (D9WT63)
  hydrogen sulfide + 6 oxidized [2Fe-2S]-[ferredoxin] + 3 H2O = sulfite + 6 reduced [2Fe-2S]-[ferredoxin] + 7 H(+) [RHEA:23132]
